Phospholipid metabolism in Antrihabitans stalactiti

Class: Lipid metabolism. Proteins placed by automatic annotation (unreviewed entries).

Other members. Genes: pgsA (FGL95_03740, A0A848K9M1), FGL95_20350 (A0A848KGU3)
